Organism: Solanum tuberosum
Source: PotatoCyc_SGN Gramene table (computationally predicted pathway/genome database)
The source copy stores no step order; order and directions below are inferred from shared metabolites.

Reactions in order:
1. D-glucopyranose 6-phosphate + NADP+ => 6-phospho D-glucono-1,5-lactone + NADPH + H+ (EC 1.1.1.49)
   enzyme: GLUCOSE-6-PHOSPHATE DEHYDROGENASE, encoded by SGNU275355, SGNU268838
   enzyme: GLUCOSE-6-PHOSPHATE 1-DEHYDROGENASE, encoded by SGNU272071
2. 6-phospho D-glucono-1,5-lactone + H2O => H+ + D-gluconate 6-phosphate (EC 3.1.1.31)
   enzyme: 6-PHOSPHOGLUCONOLACTONASE, encoded by SGNU281161, SGNU298501, SGNU273787, SGNU297844, SGNU281159, SGNU296907

Genes (9): SGNU275355, SGNU268838, SGNU272071, SGNU281161, SGNU298501, SGNU273787, SGNU297844, SGNU281159, SGNU296907

Pathway name: Entner-Doudoroff pathway I

Identifier: ENTNER-DOUDOROFF-PWY
Pathway class: Entner-Doudoroff Pathways
Part of: superpathway of glycolysis+Entner-Doudoroff
Linked pathways: D-gluconate 6-phosphate -> superpathway of gluconate degradation -> L-idonate degradation -> oxidative branch of the pentose phosphate pathway; D-glyceraldehyde 3-phosphate -> glycolysis I; pyruvate -> pyruvate dehydrogenase complex; 2-dehydro-3-deoxy-D-gluconate 6-phosphate -> D-galacturonate degradation I
Evidence in the reference record: experimental

Summary (from the reference record of this pathway):
The Entner-Doudoroff pathway joins the pentose phosphate pathway (oxidative branch) to glycolysis via two steps, catalyzed by inducible enzymes.

This pathway is important to Escherichia coli because sugar acids, which are significant nutrients in both of its habitats, intestinal and aquatic, are metabolized via this pathway. Strains that are mutationally blocked in this pathway are unable to grow on gluconate, glucuronate, or galacturonate and are also unable to colonize the mouse intestine [PMID 8751891]. The uronic acids feed into the pathway's sole intermediate, 2-keto-3-deoxy-6-phospho-gluconate so the dependence of their metabolism on an intact Entner-Doudoroff pathway is clear [PMID 9657988]. The dependence of gluconate's metabolism on an intact Entner-Doudoroff pathway is less obvious because it is also metabolized via the pentose phosphate pathway.

Enzymes of the Entner-Doudoroff pathway are induced by growth on gluconate, glucuronate, or methyl-β-D-glucuronide; phosphate or carbon limitation [PMID 15659677].
